A KEGG organism pathway
Organism: Mycolicibacterium insubricum (Prokaryotes > Bacteria > Actinomycetota > Mycolicibacterium)
Derived from the reference map by orthology, which does not show that the pathway is active here.

[Genes]
- mfd (MINS_39220): transcription-repair-coupling factor [K03723; EC 5.6.2.4]
- uvrA2 (MINS_04190): excinuclease ABC subunit A [K03701]
- uvrA (MINS_26420): UvrABC system protein A [K03701]
- uvrB (MINS_25740): UvrABC system protein B [K03702]
- uvrC (MINS_24120): UvrABC system protein C [K03703]
- MINS_16640: ATP-dependent DNA helicase [K03657; EC 5.6.2.4]
- MINS_16710: DNA helicase [K03657; EC 5.6.2.4]
- MINS_16930: hypothetical protein [K03657; EC 5.6.2.4]
- pcrA (MINS_40070): DNA helicase [K03657; EC 5.6.2.4]
- polA (MINS_25590): DNA polymerase I [K02335; EC 2.7.7.7]
- ligA (MINS_19530): DNA ligase A [K01972; EC 6.5.1.2]
- MINS_40800: helicase [K10843; EC 5.6.2.4]

This pathway is Nucleotide excision repair - Mycolicibacterium insubricum.
KEGG pathway mij03420
Class: Genetic Information Processing > Replication and repair
